Organism: Rattus norvegicus (translated from human by orthology)
Modification: phosphorylation
Evidence: text mining, prediction, high-throughput screens or automatic expansion of pathway diagrams; not curated as such by hand; the effect may be indirect

Proteins and sites reported downstream:
1. Stat3: Ser727 [REACH, Sparser; PMID 33529218]

Upstream protein: Vgf
Protein name: Neurosecretory protein VGF